Organism: Passerina amoena. Proteins placed by automatic annotation (unreviewed entries).

Sub-pathway: N-acetylputrescine from putrescine
Step 1 of 1: diamine N-acetyltransferase (EC 2.3.1.57). Genes: Sat1 (PASAMO_R07009, A0A852DRB4)
  an alkane-alpha,omega-diamine + acetyl-CoA = an N-acetylalkane-alpha,omega-diamine + CoA + H(+) [RHEA:11116]
  spermidine + acetyl-CoA = N(1)-acetylspermidine + CoA + H(+) [RHEA:28150]
  spermine + acetyl-CoA = N(1)-acetylspermine + CoA + H(+) [RHEA:33099]

Pathway: putrescine degradation (amine and polyamine degradation) in Passerina amoena.
